phaeogem Pelvetia canaliculata: L-tryptophan degradation X (mammalian, via tryptamine)
Organism: Pelvetia canaliculata
4 reactions and 59 genes.

reaction | equation | compartment | EC | gene rule | PMID
indole acetaldehyde reductase | (indol-3-yl)ethanol + NADP+ <-> H+ + NADPH + (indol-3-yl)acetaldehyde | cytosol | - | (P_canaliculata_contig48901_17507_1) or (P_canaliculata_contig402_15827_1 and P_canaliculata_contig2412_11579_1 and P_canaliculata_contig1071_938_1) or (P_canaliculata_contig402_15827_1 and P_canaliculata_contig1071_938_1) or (P_canaliculata_contig7124_20655_1) or (P_canaliculata_contig11537_1962_1) or (P_canaliculata_contig13714_4785_1 and P_canaliculata_contig17227_8734_1 and P_canaliculata_contig11625_2104_1 and P_canaliculata_contig5704_18766_1) or (P_canaliculata_contig9607_23645_1) or (P_canaliculata_contig13907_5024_1) or (P_canaliculata_contig15395_6765_1 and P_canaliculata_contig7094_20610_1) or (P_canaliculata_contig7070_20580_1) or (P_canaliculata_contig5885_19052_1) or (P_canaliculata_contig353_14775_1) or (P_canaliculata_contig1071_938_1) or (P_canaliculata_contig402_15827_1) or (P_canaliculata_contig353_14775_1 and P_canaliculata_contig22631_11052_1 and P_canaliculata_contig2710_12579_1 and P_canaliculata_contig14071_5256_1) or (P_canaliculata_contig117258_2231_1 and P_canaliculata_contig97669_23868_1) or (P_canaliculata_contig3370_14431_1) | -
Indole-3-acetaldehyde:NAD+ oxidoreductase | (indol-3-yl)acetaldehyde + NAD+ + H2O -> (indol-3-yl)acetate + NADH + 2 H+ | cytosol | - | (P_canaliculata_contig1855_9349_1) or (P_canaliculata_contig14950_6238_1) or (P_canaliculata_contig1783_9026_1) or (P_canaliculata_contig384_15462_1) or (P_canaliculata_contig116_2056_1) or (P_canaliculata_contig442_16644_1) or (P_canaliculata_contig146229_5861_1 and P_canaliculata_contig11909_2455_1) or (P_canaliculata_contig68_20241_1) or (P_canaliculata_contig3567_14855_1) or (P_canaliculata_contig3855_15497_1) or (P_canaliculata_contig11537_1962_1) or (P_canaliculata_contig5232_18092_1) or (P_canaliculata_contig24343_11665_1 and P_canaliculata_contig27446_12692_1) or (P_canaliculata_contig6235_19556_1) or (P_canaliculata_contig5232_18092_1 and P_canaliculata_contig68_20241_1) or (P_canaliculata_contig9042_22972_1) | -
L-Tryptophan decarboxy-lyase | L-tryptophan + H+ -> tryptamine + CO2 | cytosol | - | (P_canaliculata_contig2284_11125_1) or (P_canaliculata_contig16004_7454_1) or (P_canaliculata_contig4736_17284_1) or (P_canaliculata_contig116582_2147_1 and P_canaliculata_contig106187_826_1 and P_canaliculata_contig2474_11786_1 and P_canaliculata_contig16004_7454_1) or (P_canaliculata_contig1933_9713_1 and P_canaliculata_contig1933_9714_1) or (P_canaliculata_contig169676_8475_1 and P_canaliculata_contig1_9_1) or (P_canaliculata_contig139_5003_1) or (P_canaliculata_contig2474_11786_1) or (P_canaliculata_contig135308_4530_1) | -
Tryptamine:oxygen oxidoreductase(deaminating)(flavin-containing) | tryptamine + H2O + dioxygen -> ammonium + (indol-3-yl)acetaldehyde + hydrogen peroxide | cytosol | - | (P_canaliculata_contig9387_23395_1) or (P_canaliculata_contig53557_18250_1) or (P_canaliculata_contig11076_1412_1) or (P_canaliculata_contig2_10032_1 and P_canaliculata_contig22339_10952_1 and P_canaliculata_contig9683_23722_1) or (P_canaliculata_contig26994_12554_1) or (P_canaliculata_contig7345_20912_1) | -

Genes: P_canaliculata_contig48901_17507_1, P_canaliculata_contig402_15827_1, P_canaliculata_contig2412_11579_1, P_canaliculata_contig1071_938_1, P_canaliculata_contig7124_20655_1, P_canaliculata_contig11537_1962_1, P_canaliculata_contig13714_4785_1, P_canaliculata_contig17227_8734_1, P_canaliculata_contig11625_2104_1, P_canaliculata_contig5704_18766_1, P_canaliculata_contig9607_23645_1, P_canaliculata_contig13907_5024_1, P_canaliculata_contig15395_6765_1, P_canaliculata_contig7094_20610_1, P_canaliculata_contig7070_20580_1, P_canaliculata_contig5885_19052_1, P_canaliculata_contig353_14775_1, P_canaliculata_contig22631_11052_1, P_canaliculata_contig2710_12579_1, P_canaliculata_contig14071_5256_1, P_canaliculata_contig117258_2231_1, P_canaliculata_contig97669_23868_1, P_canaliculata_contig3370_14431_1, P_canaliculata_contig2284_11125_1, P_canaliculata_contig16004_7454_1, P_canaliculata_contig4736_17284_1, P_canaliculata_contig116582_2147_1, P_canaliculata_contig106187_826_1, P_canaliculata_contig2474_11786_1, P_canaliculata_contig1933_9713_1, P_canaliculata_contig1933_9714_1, P_canaliculata_contig169676_8475_1, P_canaliculata_contig1_9_1, P_canaliculata_contig139_5003_1, P_canaliculata_contig135308_4530_1, P_canaliculata_contig1855_9349_1, P_canaliculata_contig14950_6238_1, P_canaliculata_contig1783_9026_1, P_canaliculata_contig384_15462_1, P_canaliculata_contig116_2056_1, P_canaliculata_contig442_16644_1, P_canaliculata_contig146229_5861_1, P_canaliculata_contig11909_2455_1, P_canaliculata_contig68_20241_1, P_canaliculata_contig3567_14855_1, P_canaliculata_contig3855_15497_1, P_canaliculata_contig5232_18092_1, P_canaliculata_contig24343_11665_1, P_canaliculata_contig27446_12692_1, P_canaliculata_contig6235_19556_1, P_canaliculata_contig9042_22972_1, P_canaliculata_contig9387_23395_1, P_canaliculata_contig53557_18250_1, P_canaliculata_contig11076_1412_1, P_canaliculata_contig2_10032_1, P_canaliculata_contig22339_10952_1, P_canaliculata_contig9683_23722_1, P_canaliculata_contig26994_12554_1, P_canaliculata_contig7345_20912_1